Clusters of the STRING functional association network
Organism: Streptomyces globisporus C-1027
Each line gives the genes, then the name.

WQO_RS10590, WQO_RS14125, WQO_RS14130, WQO_RS33415, WQO_RS33420 -> Oxidoreductase activity, acting on single donors with incorporation of molecular oxygen, incorporation of two atoms of oxygen, and YceI-like domain
WQO_RS16800, WQO_RS16805, WQO_RS16810, WQO_RS16815, apeB, WQO_RS16825 -> Mixed, incl. Peptidase M18, and Acyl-CoA dehydrogenase N terminal
WQO_RS00090, WQO_RS03190, WQO_RS03195, WQO_RS03200, WQO_03205 -> Mixed, incl. Activator of Hsp90 ATPase homologue 1-like, C-terminal, and Integrase, catalytic core
era, WQO_RS10455, WQO_10465, WQO_RS10465, WQO_RS10470, ybeY, WQO_RS10480, WQO_RS10485, WQO_RS10495, rnz, WQO_RS10505, WQO_RS10510, dnaJ, hrcA, WQO_RS10530 -> Mixed, incl. Ribosome biogenesis, and Stress response
WQO_RS00380, WQO_RS00630, WQO_RS00635, WQO_RS00640, WQO_RS01315, WQO_RS01330, WQO_RS05575, WQO_RS05580, helR, WQO_RS05590, WQO_RS06550, WQO_RS08825, WQO_RS08965, WQO_RS08970, WQO_RS09030, WQO_RS09045, WQO_RS09310, WQO_RS09325, dusB, WQO_RS10230, WQO_RS10235, WQO_RS14135, WQO_RS14140, WQO_RS15430, WQO_RS15435, WQO_RS15440, WQO_RS28200, WQO_RS28205, WQO_RS28210, WQO_RS28215, WQO_RS29240, WQO_RS29245, WQO_RS29250, WQO_RS32085 -> Mixed, incl. Major facilitator superfamily, and ABC transporter transmembrane region
WQO_RS00380, WQO_RS00630, WQO_RS00635, WQO_RS00640, WQO_RS01315, WQO_RS01330, WQO_RS06550, WQO_RS08825, WQO_RS08965, WQO_RS08970, WQO_RS09030, WQO_RS09045, WQO_RS09310, WQO_RS09325, dusB, WQO_RS10230, WQO_RS10235, WQO_RS14135, WQO_RS14140, WQO_RS29240, WQO_RS29245, WQO_RS29250, WQO_RS32085 -> Major facilitator superfamily, and Amidohydrolase
WQO_RS00380, WQO_RS01315, WQO_RS01330, WQO_RS06550, WQO_RS08825, WQO_RS08965, WQO_RS08970, WQO_RS09030, WQO_RS09045, WQO_RS09310, WQO_RS09325, dusB, WQO_RS10230, WQO_RS10235, WQO_RS14135, WQO_RS14140, WQO_RS32085 -> Mixed, incl. Drug resistance transporter EmrB-like, and Sugar (and other) transporter
WQO_RS00380, WQO_RS01315, WQO_RS01330, WQO_RS06550, WQO_RS08965, WQO_RS08970, WQO_RS09030, WQO_RS09045, WQO_RS09310, WQO_RS09325, WQO_RS32085 -> Sugar (and other) transporter, and Drug resistance transporter EmrB-like
WQO_RS00380, WQO_RS06550, WQO_RS09310, WQO_RS09325, WQO_RS32085 -> Sugar (and other) transporter, and Sugar transporter, conserved site
era, WQO_RS10455, WQO_RS10465, WQO_RS10470, ybeY, WQO_RS10480 -> Mixed, incl. Ribosome biogenesis, and YjbR
WQO_RS15430, WQO_RS15435, WQO_RS15440, WQO_RS28200, WQO_RS28205, WQO_RS28210, WQO_RS28215 -> Mixed, incl. Sortase E, and ABC transporter
